Organism: Solanum tuberosum
Source: MapMan bin assignment (PLAZA 5.0)

Genes assigned to this bin (1):
- rps18 (ribosomal protein S18)

MapMan bin: Protein biosynthesis > organelle machinery > plastidial ribosome > small ribosomal subunit proteome > component psRPS18
Identifier: 17.7.2.2.18
Parent bin: Protein biosynthesis > organelle machinery > plastidial ribosome > small ribosomal subunit proteome
